EMBL GEMs Caminibacter mediatlanticus TB 2: Cofactor and Prosthetic Group Biosynthesis
Organism: Caminibacter mediatlanticus TB 2
96 reactions and 72 genes.
The model file names no subsystems; reactions are grouped by the subsystem or pathway that their identifiers have in BiGG, VMH, KEGG or MetaCyc, so a group may be only a fragment of its pathway.

- Chorismate + L-Glutamine => 4-amino-4-deoxychorismate + L-Glutamate in the cytosol. 4-amino-4-deoxychorismate synthase (EC 2.6.1.85), encoded by WP_007473470.1.
- 4-amino-4-deoxychorismate => 4-Aminobenzoate + H+ + Pyruvate in the cytosol. 4-aminobenzoate synthase (EC 4.1.3.38), encoded by WP_007473470.1 or WP_083786227.1.
- Glyceraldehyde 3-phosphate + H+ + Pyruvate => CO2 + 1-deoxy-D-xylulose 5-phosphate in the cytosol. 1-deoxy-D-xylulose 5-phosphate synthase (EC 2.2.1.7), encoded by WP_007474137.1.
- 1-deoxy-D-xylulose 5-phosphate + H+ + Nicotinamide adenine dinucleotide phosphate - reduced => 2-C-methyl-D-erythritol 4-phosphate + Nicotinamide adenine dinucleotide phosphate in the cytosol. 1-deoxy-D-xylulose reductoisomerase (EC 1.1.1.267), encoded by WP_007475060.1.
- 2-C-methyl-D-erythritol 4-phosphate + CTP + H+ => 4-(cytidine 5'-diphospho)-2-C-methyl-D-erythritol + Diphosphate in the cytosol. 2-C-methyl-D-erythritol 4-phosphate cytidylyltransferase (EC 2.7.7.60), encoded by WP_007474075.1.
- 4-(cytidine 5'-diphospho)-2-C-methyl-D-erythritol + ATP => 2-phospho-4-(cytidine 5'-diphospho)-2-C-methyl-D-erythritol + ADP + H+ in the cytosol. 4-(cytidine 5'-diphospho)-2-C-methyl-D-erythritol kinase (EC 2.7.1.148), encoded by WP_007473479.1.
- 2-phospho-4-(cytidine 5'-diphospho)-2-C-methyl-D-erythritol => 2-C-methyl-D-erythritol 2,4-cyclodiphosphate + CMP in the cytosol. 2-C-methyl-D-erythritol 2,4-cyclodiphosphate synthase (EC 4.6.1.12), encoded by WP_007474075.1.
- 1-deoxy-D-xylulose 5-phosphate + Nicotinamide adenine dinucleotide + O-Phospho-4-hydroxy-L-threonine => CO2 + H+ + 2 H2O + Nicotinamide adenine dinucleotide - reduced + Pyridoxine 5'-phosphate + Phosphate in the cytosol. Pyridoxine 5'-phosphate synthase, encoded by WP_007474179.1 or (WP_007474179.1 and WP_007474207.1).
- Nicotinamide adenine dinucleotide + Pyridoxine 5'-phosphate => H+ + Nicotinamide adenine dinucleotide - reduced + Pyridoxal 5'-phosphate in the cytosol. Pyridoxine 5'-phosphate oxidase (anaerboic, no gene assigned.
- H2O + Pyridoxal 5'-phosphate => Phosphate + Pyridoxal in the cytosol. Pyridoxal 5-phosphate phosphatase (EC 3.1.3.74), encoded by WP_007473700.1.
- ATP + Pyridoxal => ADP + H+ + Pyridoxal 5'-phosphate in the cytosol. Pyridoxal kinase (EC 2.7.1.35), no gene assigned.
- H2O + Pyridoxine 5'-phosphate => Phosphate + Pyridoxine in the cytosol. Pyridoxine 5-phosphate phosphatase (EC 3.1.3.74), encoded by WP_007473700.1.
- ATP + L-Cysteine + 1-deoxy-D-xylulose 5-phosphate + L-Tyrosine => 4-Methyl-5-(2-phosphoethyl)-thiazole + L-Alanine + AMP + CO2 + H+ + H2O + Diphosphate + 4-Hydroxy-benzyl alcohol in the cytosol. Thiazole phosphate synthesis, no gene assigned.
- 2-Methyl-4-amino-5-hydroxymethylpyrimidine diphosphate + 4-Methyl-5-(2-phosphoethyl)-thiazole + H+ => Diphosphate + Thiamin monophosphate in the cytosol. Thiamine-phosphate diphosphorylase (EC 2.5.1.3), encoded by WP_007474581.1 or WP_007474811.1.
- ATP + Thiamin monophosphate => ADP + Thiamine diphosphate in the cytosol. Thiamine-phosphate kinase (EC 2.7.4.16), encoded by WP_007473186.1.
- 2 H2O + Thiamine diphosphate => H+ + 2 Phosphate + Thiamin in the cytosol. Acidphosphatase (EC 3.1.3.2), no gene assigned.
- ATP + Dihydropteroate + L-Glutamate => ADP + 7,8-Dihydrofolate + H+ + Phosphate in the cytosol. Dihydrofolate synthase (EC 6.3.2.17), encoded by WP_083786236.1.
- 7,8-Dihydrofolate + H+ + Nicotinamide adenine dinucleotide phosphate - reduced <=> Nicotinamide adenine dinucleotide phosphate + 5,6,7,8-Tetrahydrofolate in the cytosol. Dihydrofolate reductase (EC 1.5.1.3), no gene assigned.
- ATP + L-Glutamate + TRNA (Glu) => AMP + L-Glutamyl-tRNA(Glu) + Diphosphate in the cytosol. Glutamyl-tRNA synthetase (EC 6.1.1.24), encoded by WP_007472875.1 and WP_007474875.1.
- L-Glutamyl-tRNA(Glu) + H+ + Nicotinamide adenine dinucleotide phosphate - reduced => L-Glutamate 1-semialdehyde + Nicotinamide adenine dinucleotide phosphate + TRNA (Glu) in the cytosol. Glutamyl-tRNA reductase (EC 1.2.1.70), encoded by WP_007473973.1.
- L-Glutamate 1-semialdehyde <=> 5-Amino-4-oxopentanoate in the cytosol. Glutamate-1-semialdehyde aminotransferase (EC 5.4.3.8), encoded by WP_007473232.1.
- 2 5-Amino-4-oxopentanoate => H+ + 2 H2O + Porphobilinogen in the cytosol. Porphobilinogen synthase (EC 4.2.1.24), encoded by WP_007473975.1.
- H2O + 4 Porphobilinogen => Hydroxymethylbilane + 4 Ammonium in the cytosol. Hydroxymethylbilane synthase (EC 4.3.1.8), encoded by WP_007473976.1.
- Hydroxymethylbilane => H2O + Uroporphyrinogen III in the cytosol. Uroporphyrinogen-III synthase (EC 4.2.1.75), encoded by WP_007474240.1.
- 2 S-Adenosyl-L-methionine + Uroporphyrinogen III => 2 S-Adenosyl-L-homocysteine + Dihydrosirohydrochlorin + H+ in the cytosol. Uroporphyrinogen methyltransferase (EC 2.1.1.107), encoded by WP_007474240.1.
- Dihydrosirohydrochlorin + Nicotinamide adenine dinucleotide => H+ + Nicotinamide adenine dinucleotide - reduced + Sirohydrochlorin in the cytosol. Sirohydrochlorin dehydrogenase (NAD) (EC 1.3.1.76), encoded by WP_007474240.1.
- Fe2+ + Sirohydrochlorin => 3 H+ + Siroheme in the cytosol. Sirohydrochlorin ferrochelatase (EC 4.99.1.4), encoded by WP_007474240.1.
- Dihydrosirohydrochlorin + Nicotinamide adenine dinucleotide => H+ + Nicotinamide adenine dinucleotide - reduced + Sirohydrochlorin 2 in the cytosol. SHCHD3, encoded by WP_007474240.1.
- 4 H+ + Uroporphyrinogen III => 4 CO2 + Coproporphyrinogen III in the cytosol. Uroporphyrinogen decarboxylase (uroporphyrinogen III) (EC 4.1.1.37), encoded by WP_007473974.1.
- Coproporphyrinogen III + 2 H+ + O2 => 2 CO2 + 2 H2O + Protoporphyrinogen IX in the cytosol. Coproporphyrinogen oxidase (O2 required) (EC 1.3.3.3), encoded by WP_007473659.1 or (WP_007473977.1 and WP_007474199.1).
- 1.5 O2 + Protoporphyrinogen IX => 3 H2O + Protoporphyrin in the cytosol. Protoporphyrinogen oxidase (aerobic) (EC 1.3.3.4), encoded by WP_007475404.1.
- Fe2+ + Protoporphyrin => 2 H+ + Protoheme in the cytosol. Ferrochelatase (EC 4.99.1.1), encoded by WP_007475342.1.
- L-Glutamate + 2-Oxo-3-hydroxy-4-phosphobutanoate <=> 2-Oxoglutarate + O-Phospho-4-hydroxy-L-threonine in the cytosol. O-Phospho-4-hydroxy-L-threonine:2-oxoglutarate aminotransferase (EC 2.6.1.52), no gene assigned.
- 5-Amino-6-(5'-phosphoribosylamino)uracil + H+ + Nicotinamide adenine dinucleotide phosphate - reduced => 5-Amino-6-(5'-phosphoribitylamino)uracil + Nicotinamide adenine dinucleotide phosphate in the cytosol. 5-amino-6-(5-phosphoribosylamino)uracil reductase (EC 1.1.1.193), encoded by WP_007473696.1.
- 5-Amino-6-(5'-phosphoribitylamino)uracil + H2O => 4-(1-D-Ribitylamino)-5-aminouracil + Phosphate in the cytosol. Pyrimidine phosphatase (EC 3.1.3.-), no gene assigned.
- 4-(1-D-Ribitylamino)-5-aminouracil + 3,4-dihydroxy-2-butanone 4-phosphate => 6,7-Dimethyl-8-(1-D-ribityl)lumazine + 2 H2O + Phosphate in the cytosol. Riboflavin synthase (EC 2.5.1.78), encoded by WP_007474519.1 and WP_007474570.1.
- 2 6,7-Dimethyl-8-(1-D-ribityl)lumazine => 4-(1-D-Ribitylamino)-5-aminouracil + Riboflavin in the cytosol. Riboflavin synthase (EC 2.5.1.9), encoded by WP_007474519.1 and WP_007474570.1.
- ATP + Riboflavin => ADP + FMN + H+ in the cytosol. Riboflavin kinase (EC 2.7.1.26), encoded by WP_007474335.1.
- ATP + FMN + H+ => Flavin adenine dinucleotide oxidized + Diphosphate in the cytosol. FMN adenylyltransferase (EC 2.7.7.2), encoded by WP_007474335.1.
- L-Aspartate + H+ => Beta-Alanine + CO2 in the cytosol. Aspartate 1-decarboxylase (EC 4.1.1.15), encoded by WP_007475201.1.
- Beta-Alanine + ATP + (R)-Pantoate => AMP + H+ + (R)-Pantothenate + Diphosphate in the cytosol. Pantothenate synthase (EC 6.3.2.1), encoded by WP_007473546.1.
- ATP + (R)-Pantothenate => D-4'-Phosphopantothenate + ADP + H+ in the cytosol. Pantothenate kinase (EC 2.7.1.33), encoded by WP_007473896.1.
- D-4'-Phosphopantothenate + CTP + L-Cysteine => N-((R)-4-Phosphopantothenoyl)-L-cysteine + CMP + H+ + Diphosphate in the cytosol. Phosphopantothenate-cysteine ligase (EC 6.3.2.5), encoded by WP_007473280.1.
- N-((R)-4-Phosphopantothenoyl)-L-cysteine + H+ => CO2 + Pantetheine 4'-phosphate in the cytosol. Phosphopantothenoylcysteine decarboxylase (EC 4.1.1.36), encoded by WP_007473280.1.
- ATP + H+ + Pantetheine 4'-phosphate => Dephospho-CoA + Diphosphate in the cytosol. Pantetheine-phosphate adenylyltransferase (EC 2.7.7.3), encoded by WP_007473010.1.
- ATP + Dephospho-CoA => ADP + Coenzyme A + H+ in the cytosol. Dephospho-CoA kinase (EC 2.7.1.24), encoded by WP_007474549.1.
- L-Aspartate + Ubiquinone-8 => H+ + Iminoaspartate + Ubiquinol-8 in the cytosol. L-aspartate oxidase, encoded by WP_007474343.1.
- Dihydroxyacetone phosphate + Iminoaspartate => 2 H2O + Phosphate + Quinolinate in the cytosol. Quinolinate synthase (EC 2.5.1.72), encoded by WP_007474757.1.
- 2 H+ + 5-Phospho-alpha-D-ribose 1-diphosphate + Quinolinate => CO2 + Nicotinate D-ribonucleotide + Diphosphate in the cytosol. Nicotinate-nucleotide diphosphorylase (carboxylating) (EC 2.4.2.19), encoded by WP_007474756.1 or WP_007475261.1.
- L-Aspartate + Menaquinone 8 => H+ + Iminoaspartate + Menaquinol 8 in the cytosol. L-aspartate oxidase, encoded by WP_007474343.1.
- L-Aspartate + Fumarate => H+ + Iminoaspartate + Succinate in the cytosol. L-aspartate oxidase (EC 1.5.99), encoded by WP_007474343.1.
- L-Aspartate + O2 => H+ + Hydrogen peroxide + Iminoaspartate in the cytosol. L-aspartate oxidase (EC 1.4.3.16), encoded by WP_007474343.1.
- L-Cysteine + Dethiobiotin => L-Alanine + Biotin + 2 H+ in the cytosol. Biotin synthase (ala-L producing), encoded by WP_007474871.1.
- Dethiobiotin + 2 Sulfur <=> Biotin + Hydrogen sulfide in the cytosol. Biotin synthase (EC 2.8.1.6), no gene assigned.
- GTP + H2O => Cyclic pyranopterin monophosphate + Diphosphate in the cytosol. Cyclic pyranopterin monophosphate synthase (EC 4.1.99.18), no gene assigned.
- Cyclic pyranopterin monophosphate + Cu2+ + 2 MoaD Protein with thiocarboxylate => 5 H+ + 2 MoaD Protein with carboxylate + Molybdopterin in the cytosol. Molybdopterin synthase, no gene assigned.
- ATP + H+ + MoaD Protein with carboxylate => MoaD Protein with bound AMP + Diphosphate in the cytosol. Molybdopterin synthase sulfurylase, encoded by WP_007472921.1.
- IscS with bound sulfur + MoaD Protein with bound AMP + Nicotinamide adenine dinucleotide - reduced => AMP + IscS sulfur acceptor protein + MoaD Protein with thiocarboxylate + Nicotinamide adenine dinucleotide in the cytosol. MoaD sulfuration (nadh, assumed), no gene assigned.
- L-Cysteine + IscS sulfur acceptor protein => L-Alanine + IscS with bound sulfur in the cytosol. ISC Cysteine desulfuration, encoded by WP_007473035.1.
- ATP + H+ + Molybdopterin => Adenylated molybdopterin + Diphosphate in the cytosol. Molybdopterin adenylyltransferase (EC 2.7.7.75), encoded by WP_007474211.1.
- Molybdenum cofactor + Adenylated molybdopterin => AMP + Bis-molybdenum cofactor + Cu2+ in the cytosol. Bis-molybdenum cofactor synthase, encoded by WP_007474019.1 or WP_007474863.1.
- Bis-molybdenum cofactor + GTP + H+ => Bis-molybdopterin mono-guanine dinucleotide + Diphosphate in the cytosol. Bis-molybdopterin guanine dinucleotide synthase (single GDP), encoded by WP_007475450.1.
- Bis-molybdopterin mono-guanine dinucleotide + GTP + H+ => Bis-molybdopterin guanine dinucleotide + Diphosphate in the cytosol. Bis-molybdopterin guanine dinucleotide synthase, encoded by WP_007475450.1.
- 2 H+ + Molybdate + Adenylated molybdopterin => AMP + Cu2+ + H2O + Molybdenum cofactor in the cytosol. Molybdenum cofactor synthase, encoded by WP_007474019.1 or WP_007474863.1.
- D-Ribulose 5-phosphate => 3,4-dihydroxy-2-butanone 4-phosphate + Formate + H+ in the cytosol. 3,4-Dihydroxy-2-butanone-4-phosphate synthase (EC 4.1.99.12), encoded by WP_007475347.1.
- H+ + O-Succinylbenzoyl-CoA => 1,4-dihydroxy-2-napthoyl-CoA + H2O in the cytosol. 1,4-dihydroxy-2-napthoyl-CoA synthase, no gene assigned.
- 1,4-dihydroxy-2-napthoyl-CoA + H2O => Coenzyme A + 1,4-Dihydroxy-2-naphthoate + H+ in the cytosol. 1,4-dihydroxy-2-napthoyl-CoA thioesterase, encoded by WP_007473768.1.
- 1,4-Dihydroxy-2-naphthoate + H+ + All-trans-Octaprenyl diphosphate => 2-Demethylmenaquinol 8 + CO2 + Diphosphate in the cytosol. 1,4-dihydroxy-2-naphthoate octaprenyltransferase (EC 2.5.1.74), no gene assigned.
- 2-Demethylmenaquinol 8 + S-Adenosyl-L-methionine => S-Adenosyl-L-homocysteine + H+ + Menaquinol 8 in the cytosol. S-adenosylmethione:2-demthylmenaquinole methyltransferase (menaquinone 8) (EC 2.1.1.163), no gene assigned.
- H+ + 1-hydroxy-2-methyl-2-(E)-butenyl 4-diphosphate + Nicotinamide adenine dinucleotide - reduced => Dimethylallyl diphosphate + H2O + Nicotinamide adenine dinucleotide in the cytosol. 1-hydroxy-2-methyl-2-(E)-butenyl 4-diphosphate reductase (dmpp) (EC 1.17.1.2), encoded by WP_007472814.1 or WP_007472816.1.
- Dimethylallyl diphosphate + Isopentenyl diphosphate => Geranyl diphosphate + Diphosphate in the cytosol. Dimethylallyltranstransferase (EC 2.5.1.1), encoded by WP_007475197.1.
- Geranyl diphosphate + Isopentenyl diphosphate => Farnesyl diphosphate + Diphosphate in the cytosol. Geranyltranstransferase (EC 2.5.1.10), encoded by WP_007475197.1.
- Farnesyl diphosphate + 5 Isopentenyl diphosphate => All-trans-Octaprenyl diphosphate + 5 Diphosphate in the cytosol. Octaprenyl pyrophosphate synthase (EC 2.5.1.90), encoded by WP_007472769.1.
- 4-Hydroxybenzoate + All-trans-Octaprenyl diphosphate => 3-Octaprenyl-4-hydroxybenzoate + Diphosphate in the cytosol. Hydroxybenzoate octaprenyltransferase (EC 2.5.1.39), encoded by WP_007475006.1.
- 3-Octaprenyl-4-hydroxybenzoate + H+ => 2-Octaprenylphenol + CO2 in the cytosol. Octaprenyl-hydroxybenzoate decarboxylase (EC 4.1.1.98), encoded by WP_007473105.1.
- 2-Octaprenylphenol + 0.5 O2 => 2-Octaprenyl-6-hydroxyphenol in the cytosol. 2-Octaprenylphenol hydroxylase, encoded by WP_007474143.1.
- Farnesyl diphosphate + 8 Isopentenyl diphosphate => 8 Diphosphate + Undecaprenyl diphosphate in the cytosol. Undecaprenyl diphosphate synthase (EC 2.5.1, 2.5.1.31, 2.5.1.), encoded by WP_007473284.1.
- D-Erythrose 4-phosphate + H2O + Nicotinamide adenine dinucleotide <=> 4-Phospho-D-erythronate + 2 H+ + Nicotinamide adenine dinucleotide - reduced in the cytosol. Erythrose 4-phosphate dehydrogenase (EC 1.2.1.72), encoded by WP_007473921.1 or WP_007475099.1.
- 4-Phospho-D-erythronate + Nicotinamide adenine dinucleotide <=> H+ + Nicotinamide adenine dinucleotide - reduced + 2-Oxo-3-hydroxy-4-phosphobutanoate in the cytosol. Erythronate 4-phosphate (4per) dehydrogenase (EC 1.1.1.290), no gene assigned.
- ATP + GDP => AMP + H+ + Guanosine 3',5'-bis(diphosphate) in the cytosol. GDP diphosphokinase (EC 2.7.6.5), encoded by WP_007473443.1.
- H2O + Guanosine 3',5'-bis(diphosphate) => GDP + Diphosphate in the cytosol. Guanosine-3',5'-bis(diphosphate) 3'-diphosphatase (EC 3.1.7.2), encoded by WP_007473443.1.
- GTP + H2O => 2-Amino-4-hydroxy-6-(erythro-1,2,3-trihydroxypropyl)dihydropteridine triphosphate + Formate + H+ in the cytosol. GTP cyclohydrolase I (EC 3.5.4.16), encoded by WP_007474466.1 or WP_007474538.1.
- 2-Amino-4-hydroxy-6-(erythro-1,2,3-trihydroxypropyl)dihydropteridine triphosphate + H2O => Dihydroneopterin monophosphate + H+ + Diphosphate in the cytosol. Dihydroneopterin triphosphate pyrophosphatase (EC 3.6.1.67), encoded by WP_007474200.1 or WP_007474692.1.
- Dihydroneopterin monophosphate + H2O => Dihydroneopterin + Phosphate in the cytosol. Dihydroneopterin monophosphate dephosphorylase (EC 3.6.1.-), encoded by WP_007474200.1 or WP_007474692.1.
- ATP + GTP => AMP + Guanosine 3'-diphosphate 5'-triphosphate + H+ in the cytosol. GTP diphosphokinase (EC 2.7.6.5), encoded by WP_007473443.1.
- Guanosine 3'-diphosphate 5'-triphosphate + H2O => GTP + Diphosphate in the cytosol. Guanosine 3'-diphosphate 5'-triphosphate 3'-diphosphatase (EC 3.1.7.2), encoded by WP_007473443.1.
- 4-Methyl-5-(2-hydroxyethyl)-thiazole + ATP => 4-Methyl-5-(2-phosphoethyl)-thiazole + ADP + H+ in the cytosol. Hydroxyethylthiazole kinase (EC 2.7.1.50), no gene assigned.
- 4-Amino-5-hydroxymethyl-2-methylpyrimidine + ATP => 4-Amino-2-methyl-5-phosphomethylpyrimidine + ADP + H+ in the cytosol. Hydroxymethylpyrimidine kinase (ATP) (EC 2.7.1.49), encoded by WP_007474581.1.
- 4-Amino-2-methyl-5-phosphomethylpyrimidine + ATP => 2-Methyl-4-amino-5-hydroxymethylpyrimidine diphosphate + ADP in the cytosol. Phosphomethylpyrimidine kinase (EC 2.7.4.7), encoded by WP_007474581.1.
- H+ + 1-hydroxy-2-methyl-2-(E)-butenyl 4-diphosphate + Nicotinamide adenine dinucleotide - reduced => H2O + Isopentenyl diphosphate + Nicotinamide adenine dinucleotide in the cytosol. 1-hydroxy-2-methyl-2-(E)-butenyl 4-diphosphate reductase (ipdp) (EC 1.17.1.2), encoded by WP_007472814.1 or WP_007472816.1.
- 3-Methyl-2-oxobutanoate + H2O + 5,10-Methylenetetrahydrofolate => 2-Dehydropantoate + 5,6,7,8-Tetrahydrofolate in the cytosol. 3-methyl-2-oxobutanoate hydroxymethyltransferase (EC 2.1.2.11), encoded by WP_007475330.1.
- 2-Dehydropantoate + H+ + Nicotinamide adenine dinucleotide phosphate - reduced => Nicotinamide adenine dinucleotide phosphate + (R)-Pantoate in the cytosol. 2-dehydropantoate 2-reductase (EC 1.1.1.169), encoded by WP_007473243.1 or WP_007473256.1.
- H2O + Nicotinamide adenine dinucleotide => AMP + 2 H+ + NMN in the cytosol. NAD diphosphatase (EC 3.6.1.9), encoded by WP_007475429.1.
- ATP + H+ + NMN => Nicotinamide adenine dinucleotide + Diphosphate in the cytosol. Nicotinamide-nucleotide adenylyltransferase (EC 2.7.7.18), encoded by WP_007475097.1.
- ATP + Nicotinamide adenine dinucleotide => ADP + H+ + Nicotinamide adenine dinucleotide phosphate in the cytosol. NAD kinase (EC 2.7.1.23), encoded by WP_007474273.1.
- ATP + Deamino-NAD+ + Ammonium => AMP + H+ + Nicotinamide adenine dinucleotide + Diphosphate in the cytosol. NAD synthase (nh3) (EC 6.3.1.5), encoded by WP_007473890.1 and WP_007474047.1.

Genes: WP_007473470.1, WP_083786227.1, WP_007473696.1, WP_007475201.1, WP_007474343.1, WP_007474019.1, WP_007474863.1, WP_007475450.1, WP_007474871.1, WP_007473479.1, WP_007473659.1, WP_007473977.1, WP_007474199.1, WP_007475347.1, WP_083786236.1, WP_007473768.1, WP_007475197.1, WP_007472814.1, WP_007472816.1, WP_007474200.1, WP_007474692.1, WP_007474549.1, WP_007473243.1, WP_007473256.1, WP_007475060.1, WP_007474137.1, WP_007473921.1, WP_007475099.1, WP_007475342.1, WP_007474335.1, WP_007473232.1, WP_007473443.1, WP_007473973.1, WP_007472875.1, WP_007474875.1, WP_007474466.1, WP_007474538.1, WP_007475006.1, WP_007473976.1, WP_007474581.1, WP_007473035.1, WP_007474075.1, WP_007475330.1, WP_007474211.1, WP_007472921.1, WP_007475429.1, WP_007474273.1, WP_007473890.1, WP_007474047.1, WP_007475097.1, WP_007474756.1, WP_007475261.1, WP_007472769.1, WP_007473105.1, WP_007474143.1, WP_007473546.1, WP_007474179.1, WP_007474207.1, WP_007473700.1, WP_007473896.1, WP_007473975.1, WP_007473280.1, WP_007475404.1, WP_007473010.1, WP_007474757.1, WP_007474519.1, WP_007474570.1, WP_007474240.1, WP_007473186.1, WP_007474811.1, WP_007473284.1, WP_007473974.1